Ascorbate and aldarate metabolism in Coraliomargarita sp. CAG:312 (metagenomic species pangenome msp_0503)
Subsystem of Gut microbiome atlas model msp_0503, a genome-scale metabolic model of Coraliomargarita sp. CAG:312 (metagenomic species pangenome msp_0503). It holds 5 reactions.
The model file names no subsystems; reactions are grouped by the subsystem or pathway that their identifiers have in BiGG, VMH, KEGG or MetaCyc, so a group may be only a fragment of its pathway.

- H2O + L-Gulonolactone -> H+ + Gulonate in the cytosol. L-Gulono-1,4-lactone lactonohydrolase (EC 3.1.1.17, 3.1.1.25), no gene assigned.
- 2 H2O + NAD + Glucurone -> NADH + 3 H+ + D-Glucarate in the cytosol. D-Glucuronolactone:NAD+ oxidoreductase (EC 1.2.1.3), no gene assigned.
- H2O + Dehydroascorbate -> H+ + 2,3-Dioxo-L-gulonate in the cytosol. L-Dehydroascorbate lactonohydrolase (EC 3.1.1.17), no gene assigned.
- H2O + L-Galactose 1-phosphate -> Phosphate + H+ + L-Galactose in the cytosol. rxn07489 (EC 3.1.3.-), no gene assigned.
- H2O + L-Ascorbate 6-phosphate -> 3-keto-L-gulonate-6-phosphate in the cytosol. L-ascorbate 6-phosphate lactonase (EC 3.1.1.-), no gene assigned.